Organism: Corythaeola cristata. Proteins placed by automatic annotation (unreviewed entries).

Other members. Genes: Gclm (CORCRI_R10428, A0A851LKL9)

Pathway: glutathione biosynthesis (sulfur metabolism) in Corythaeola cristata.
